Organism: Hordeum vulgare
Source: MapMan bin assignment (PLAZA 5.0)

Genes assigned to this bin (1):
- Horvu_MOREX_3H01G176700

MapMan bin: RNA processing > organelle machinery > RNA modification > C-to-U RNA editing > PPR-type RNA editing factor activities > RNA editing factor (CWM1)
Identifier: 16.11.3.3.4.61
Parent bin: RNA processing > organelle machinery > RNA modification > C-to-U RNA editing > PPR-type RNA editing factor activities
